RNA processing > pre-mRNA splicing > spliceosome-associated non-snRNP factor activities > splicing factor (RSZ32/33)
Oryza brachyantha, MapMan bin assignment (PLAZA 5.0)

Identifier: 16.2.6.5
Parent bin: RNA processing > pre-mRNA splicing > spliceosome-associated non-snRNP factor activities

Genes assigned to this bin (3):
- LOC102720085 (serine/arginine-rich splicing factor RS2Z32-like)
- OB0093G10060
- OB05G11340
